A KEGG organism pathway
Organism: Thiomonas arsenitoxydans (Prokaryotes > Bacteria > Betaproteobacteria > Thiomonas)
Derived from the reference map by orthology, which does not show that the pathway is active here.

Reaction sequence 1:
1) Acetyl-CoA + Oxaloacetate <=> Citrate. Citrate + CoA <=> Acetyl-CoA + H2O + Oxaloacetate (R00351, EC 2.3.3.1, 2.3.3.5). Catalysed by citrate synthase: gltA (THI_2710); 2-methylcitrate synthase: prpC (THI_2719).
2) Citrate <=> Isocitrate. Citrate <=> cis-Aconitate + H2O (R01325, EC 4.2.1.3). Catalysed by aconitate hydratase: acnA (THI_2722). Then: Isocitrate <=> cis-Aconitate + H2O (R01900, EC 4.2.1.3). Catalysed by aconitate hydratase: acnA. Alternatively: Citrate <=> Isocitrate (R01324, EC 4.2.1.3). Catalysed by aconitate hydratase: acnA.
3) Isocitrate => 2-Oxoglutarate. Isocitrate + NADP+ <=> Oxalosuccinate + NADPH + H+ (R01899, EC 1.1.1.42). Catalysed by isocitrate dehydrogenase: icd (THI_1758). Then: Oxalosuccinate <=> 2-Oxoglutarate + CO2 (R00268, EC 1.1.1.42). Catalysed by isocitrate dehydrogenase: icd. Alternatively: Isocitrate + NADP+ <=> 2-Oxoglutarate + CO2 + NADPH + H+ (R00267, EC 1.1.1.42). Catalysed by isocitrate dehydrogenase: icd. Alternatively: Isocitrate + NAD+ <=> 2-Oxoglutarate + CO2 + NADH + H+ (R00709, EC 1.1.1.41). Catalysed by isocitrate dehydrogenase (NAD+): idh2 (THI_2911).
4) 2-Oxoglutarate + Enzyme N6-(lipoyl)lysine => [Dihydrolipoyllysine-residue succinyltransferase] S-succinyldihydrolipoyllysine. 2-Oxoglutarate + Thiamin diphosphate <=> 3-Carboxy-1-hydroxypropyl-ThPP + CO2 (R00621, EC 1.2.4.2). Catalysed by 2-oxoglutarate dehydrogenase E1 component: sucA (THI_1671). Then: 3-Carboxy-1-hydroxypropyl-ThPP + Enzyme N6-(lipoyl)lysine <=> [Dihydrolipoyllysine-residue succinyltransferase] S-succinyldihydrolipoyllysine + Thiamin diphosphate (R03316, EC 1.2.4.2). Catalysed by 2-oxoglutarate dehydrogenase E1 component: sucA. Alternatively: 2-Oxoglutarate + Enzyme N6-(lipoyl)lysine <=> [Dihydrolipoyllysine-residue succinyltransferase] S-succinyldihydrolipoyllysine + CO2 (R01700, EC 1.2.4.2). Catalysed by 2-oxoglutarate dehydrogenase E1 component: sucA.
5) [Dihydrolipoyllysine-residue succinyltransferase] S-succinyldihydrolipoyllysine <=> Succinyl-CoA + Enzyme N6-(dihydrolipoyl)lysine. Succinyl-CoA + Enzyme N6-(dihydrolipoyl)lysine <=> CoA + [Dihydrolipoyllysine-residue succinyltransferase] S-succinyldihydrolipoyllysine (R02570, EC 2.3.1.61). Catalysed by 2-oxoglutarate dehydrogenase E2 component (dihydrolipoamide succinyltransferase): sucB (THI_1672).
6) Enzyme N6-(dihydrolipoyl)lysine <=> Enzyme N6-(lipoyl)lysine. Enzyme N6-(dihydrolipoyl)lysine + NAD+ <=> Enzyme N6-(lipoyl)lysine + NADH + H+ (R07618, EC 1.8.1.4). Catalysed by dihydrolipoyl dehydrogenase: THI_0061, odhL (THI_1673), THI_2235, lpdA (THI_2678).
7) Succinyl-CoA <=> Succinate. ATP + Succinate + CoA <=> ADP + Orthophosphate + Succinyl-CoA (R00405, EC 6.2.1.5). Catalysed by succinyl-CoA synthetase alpha subunit: sucD (THI_1046); succinyl-CoA synthetase beta subunit: sucC (THI_1045).
8) Succinate <=> Fumarate. Quinone + Succinate <=> Hydroquinone + Fumarate (R02164, EC 1.3.5.1). Catalysed by succinate dehydrogenase flavoprotein subunit: sdhA (THI_2713); succinate dehydrogenase iron-sulfur subunit: sdhB (THI_2712); succinate dehydrogenase cytochrome b subunit: THI_2715; succinate dehydrogenase membrane anchor subunit: THI_2714.
9) Fumarate <=> (S)-Malate. (S)-Malate <=> Fumarate + H2O (R01082, EC 4.2.1.2). Catalysed by fumarate hydratase, class I: THI_2399; fumarate hydratase, class II: fumC (THI_2117).
10) (S)-Malate <=> Oxaloacetate. (S)-Malate + NAD+ <=> Oxaloacetate + NADH + H+ (R00342, EC 1.1.1.37). Catalysed by malate dehydrogenase: mdh (THI_2717).

Reaction sequence 2:
1) Pyruvate + Thiamin diphosphate => 2-(alpha-Hydroxyethyl)thiamine diphosphate. Pyruvate + Thiamin diphosphate <=> 2-(alpha-Hydroxyethyl)thiamine diphosphate + CO2 (R00014, EC 1.2.4.1). Catalysed by pyruvate dehydrogenase E1 component subunit alpha: THI_0517; pyruvate dehydrogenase E1 component subunit beta: pdhB (THI_0518); pyruvate dehydrogenase E1 component: aceE (THI_2680).
2) 2-(alpha-Hydroxyethyl)thiamine diphosphate + Enzyme N6-(lipoyl)lysine <=> [Dihydrolipoyllysine-residue acetyltransferase] S-acetyldihydrolipoyllysine + Thiamin diphosphate (R03270, EC 1.2.4.1). Catalysed by pyruvate dehydrogenase E1 component subunit alpha: THI_0517; pyruvate dehydrogenase E1 component subunit beta: pdhB; pyruvate dehydrogenase E1 component: aceE.
3) [Dihydrolipoyllysine-residue acetyltransferase] S-acetyldihydrolipoyllysine <=> Acetyl-CoA + Enzyme N6-(dihydrolipoyl)lysine. Acetyl-CoA + Enzyme N6-(dihydrolipoyl)lysine <=> CoA + [Dihydrolipoyllysine-residue acetyltransferase] S-acetyldihydrolipoyllysine (R02569, EC 2.3.1.12). Catalysed by pyruvate dehydrogenase E2 component (dihydrolipoyllysine-residue acetyltransferase): acoC (THI_0480), THI_0519, aceF (THI_2679).
- Alternative to steps 1-3: Pyruvate => Acetyl-CoA. Pyruvate + CoA + NAD+ <=> Acetyl-CoA + CO2 + NADH + H+ (R00209, EC 1.2.1.104). Catalysed by pyruvate dehydrogenase E1 component subunit alpha: THI_0517; pyruvate dehydrogenase E1 component subunit beta: pdhB; pyruvate dehydrogenase E1 component: aceE; dihydrolipoyl dehydrogenase: THI_0061, odhL, THI_2235, lpdA; pyruvate dehydrogenase E2 component (dihydrolipoyllysine-residue acetyltransferase): acoC, THI_0519, aceF.
4) Enzyme N6-(dihydrolipoyl)lysine <=> Enzyme N6-(lipoyl)lysine. Reaction R07618 (THI_0061, odhL, THI_2235, lpdA), as in step 6 of reaction sequence 1.

Compounds on the reference map, across all species:
Pyruvate; Acetyl-CoA; 2-Oxoglutarate; Oxaloacetate; Succinate; Thiamin diphosphate; Phosphoenolpyruvate; Succinyl-CoA; Fumarate; (S)-Malate; Citrate; Isocitrate; cis-Aconitate; 2-(alpha-Hydroxyethyl)thiamine diphosphate; Oxalosuccinate; 3-Carboxy-1-hydroxypropyl-ThPP; Enzyme N6-(lipoyl)lysine; Enzyme N6-(dihydrolipoyl)lysine; [Dihydrolipoyllysine-residue succinyltransferase] S-succinyldihydrolipoyllysine; [Dihydrolipoyllysine-residue acetyltransferase] S-acetyldihydrolipoyllysine

Name of this pathway: Citrate cycle (TCA cycle) - Thiomonas arsenitoxydans
KEGG pathway thi00020
Class: Metabolism > Carbohydrate metabolism

The citrate cycle (TCA cycle, Krebs cycle) is an important aerobic pathway for the final steps of the oxidation of carbohydrates and fatty acids. The cycle starts with acetyl-CoA, the activated form of acetate, derived from glycolysis and pyruvate oxidation for carbohydrates and from beta oxidation of fatty acids. The two-carbon acetyl group in acetyl-CoA is transferred to the four-carbon compound of oxaloacetate to form the six-carbon compound of citrate. In a series of reactions two carbons in citrate are oxidized to CO2 and the reaction pathway supplies NADH for use in the oxidative phosphorylation and other metabolic processes. The pathway also supplies important precursor metabolites including 2-oxoglutarate. At the end of the cycle the remaining four-carbon part is transformed back to oxaloacetate. According to the genome sequence data, many organisms seem to lack genes for the full cycle, but contain genes for specific segments.

Modules complete in this genome:
- Citrate cycle, first carbon oxidation, oxaloacetate => 2-oxoglutarate (M00010)
- Citrate cycle, second carbon oxidation, 2-oxoglutarate => oxaloacetate (M00011)
- Citrate cycle (TCA cycle, Krebs cycle) (M00009)
- Pyruvate oxidation, pyruvate => acetyl-CoA (M00307)
- Methylcitrate cycle (M00982)

Related pathways:
- Glycolysis / Gluconeogenesis; Fatty acid biosynthesis; Fatty acid degradation; Oxidative phosphorylation; Arginine biosynthesis; Alanine, aspartate and glutamate metabolism; Valine, leucine and isoleucine degradation; Tyrosine metabolism; D-Amino acid metabolism; Glyoxylate and dicarboxylate metabolism
